Pathway: Alanine, aspartate and glutamate metabolism - Clostridium caseinilyticum
KEGG pathway ccak00250
Organism: Clostridium caseinilyticum (Prokaryotes > Bacteria > Clostridia > Clostridium)
Projected from a reference pathway through KEGG orthologs, so not all of it need apply to this organism.
Only part of this genome's gene assignments is listed here.
Class: Metabolism > Amino acid metabolism

Reactions:
- L-Glutamate <=> Ammonia + 2-Oxoglutarate. L-Glutamate + NAD+ + H2O <=> 2-Oxoglutarate + Ammonia + NADH + H+ (R00243, EC 1.4.1.2). Catalysed by glutamate dehydrogenase: gluD (ACFLKC_07745).
- L-Glutamate <=> Ammonia + 2-Oxoglutarate. L-Glutamate + NADP+ + H2O <=> 2-Oxoglutarate + Ammonia + NADPH + H+ (R00248, EC 1.4.1.13). Catalysed by glutamate synthase (NADPH) small chain: gltA (ACFLKC_10100).
- L-Glutamine + 2-Oxoglutarate => L-Glutamate. 2 L-Glutamate + NADP+ <=> L-Glutamine + 2-Oxoglutarate + NADPH + H+ (R00114, EC 1.4.1.13). Catalysed by glutamate synthase (NADPH) small chain: gltA.
- L-Glutamine => Ammonia + L-Glutamate. L-Glutamine + H2O <=> L-Glutamate + Ammonia (R00256, EC 3.5.1.2). Catalysed by glutaminase: glsA (ACFLKC_12485).
- 2-Oxoglutaramate => 2-Oxoglutarate. 2-Oxoglutaramate + H2O <=> 2-Oxoglutarate + Ammonia (R00269, EC 3.5.1.3). Catalysed by omega-amidase: ACFLKC_07795.
- L-Glutamine => D-Glucosamine 6-phosphate. L-Glutamine + D-Fructose 6-phosphate <=> L-Glutamate + D-Glucosamine 6-phosphate (R00768, EC 2.6.1.16). Catalysed by glutamine---fructose-6-phosphate transaminase (isomerizing): glmS (ACFLKC_16450).
- L-Glutamine => 5-Phosphoribosylamine. 5-Phosphoribosylamine + Diphosphate + L-Glutamate <=> L-Glutamine + 5-Phospho-alpha-D-ribose 1-diphosphate + H2O (R01072, EC 2.4.2.14). Catalysed by amidophosphoribosyltransferase: purF (ACFLKC_13080), purF (ACFLKC_13230).
- 2-Oxosuccinamate => Oxaloacetate. 2-Oxosuccinamate + H2O <=> Oxaloacetate + Ammonia (R00348, EC 3.5.1.3). Catalysed by omega-amidase: ACFLKC_07795.
- L-Aspartate => L-Alanine. L-Aspartate <=> L-Alanine + CO2 (R00397, EC 4.1.1.12). Catalysed by aspartate 4-decarboxylase: aspD (ACFLKC_05480).
- L-Aspartate => L-Asparagine. ATP + L-Aspartate + Ammonia <=> AMP + Diphosphate + L-Asparagine (R00483, EC 6.3.1.1). Catalysed by aspartate--ammonia ligase: asnA (ACFLKC_07010).
- N6-(1,2-Dicarboxyethyl)-AMP => Fumarate. N6-(1,2-Dicarboxyethyl)-AMP <=> Fumarate + AMP (R01083, EC 4.3.2.2). Catalysed by adenylosuccinate lyase: purB (ACFLKC_10750).
- L-Aspartate => N-Carbamoyl-L-aspartate. Carbamoyl phosphate + L-Aspartate <=> Orthophosphate + N-Carbamoyl-L-aspartate (R01397, EC 2.1.3.2). Catalysed by aspartate carbamoyltransferase catalytic subunit: pyrB (ACFLKC_15380).
- N-(L-Arginino)succinate => Fumarate. N-(L-Arginino)succinate <=> Fumarate + L-Arginine (R01086, EC 4.3.2.1). Catalysed by argininosuccinate lyase: argH (ACFLKC_11945).
